Tropane, piperidine and pyridine alkaloid biosynthesis in Acidovorax citrulli (strain AAC00-1)
Subsystem of Path2Models BMID000000140718, a genome-scale metabolic model of Acidovorax citrulli (strain AAC00-1). It holds 5 reactions and 8 genes.
The model assigns no subsystems; reactions are grouped by the KEGG pathway of their KEGG reaction, so a group may be only a fragment of its pathway. Arrows are two-way because the pipeline did not curate directions.

reaction | equation | compartment | EC | gene rule | PMID
MNXR3346_i: L-lysine carboxy-lyase (cadaverine-forming) | H(+) + L-lysinium(1+) ⇌ CO(2) + cadaverine | intracellular | 4.1.1.18 | Aave_3257 or MetaCyc_GI5W_3294_MONOMER | -
MNXR32168_i: L-Phenylalanine:2-oxoglutarate aminotransferase | 2-oxoglutarate + L-phenylalanine ⇌ keto-phenylpyruvate + L-glutamate | intracellular | 2.6.1.1, 2.6.1.24, 2.6.1.42, 2.6.1.5, 2.6.1.57, 2.6.1.58, 2.6.1.60, 2.6.1.7, 2.6.1.9 | Aave_2440 or Aave_1031 or Aave_1546 or Aave_3888 or MetaCyc_GI5W_2469_MONOMER or MetaCyc_GI5W_1261_MONOMER | -
MNXR8072_i: L-phenylalanine:pyruvate aminotransferase | pyruvate + L-phenylalanine ⇌ keto-phenylpyruvate + L-alanine zwitterion | intracellular | 2.6.1.58 | Aave_1031 or Aave_1546 or Aave_2440 or Aave_3888 | -
MNXR7284_i: L-Lysine:NAD+ 6-oxidoreductase (deaminating) | H2O + L-lysinium(1+) + NAD(+) ⇌ H(+) + NADH(2-) + NH4(+) + allysine zwitterion | intracellular | 1.4.1.18 | - | -
MNXR317_i: (S)-2-Amino-6-oxohexanoate hydro-lyase (spontaneous) | H(+) + H2O + L-1-piperideine-6-carboxylate ⇌ allysine zwitterion | intracellular | 1.4.1.18 | - | -